Aromatic amino acid biosynthesis in Gloeobacter violaceus PCC 7421

Genome GCF_000011385.1 (Cyanobacteriota); 18 of 23 orthologous groups present.

- AroGA, 3-deoxy-D-arabino-heptulosonate 7-phosphate (DAHP) synthase (COG2876; EC 2.5.1.54): GLL_RS01005 (WP_011140197.1, 342 aa), GLL_RS09020 (WP_231848449.1, 351 aa)
  D-erythrose 4-phosphate + phosphoenolpyruvate + H2O = 7-phospho-2-dehydro-3-deoxy-D-arabino-heptonate + phosphate
- AroG1, 3-deoxy-D-arabino-heptulosonate 7-phosphate (DAHP) synthase (COG0722; EC 2.5.1.54): GLL_RS03825 (WP_164928592.1, 381 aa)
  D-erythrose 4-phosphate + phosphoenolpyruvate + H2O = 7-phospho-2-dehydro-3-deoxy-D-arabino-heptonate + phosphate
- AroB, 3-dehydroquinate synthetase (COG0337; EC 4.2.3.4): GLL_RS12985 (WP_011142508.1, 361 aa)
  7-phospho-2-dehydro-3-deoxy-D-arabino-heptonate = 3-dehydroquinate + phosphate
- AroQ, 3-dehydroquinate dehydratase (COG0757; EC 4.2.1.10): GLL_RS12610 (WP_011142437.1, 160 aa)
  3-dehydroquinate = 3-dehydroshikimate + H2O
- AroE, Shikimate 5-dehydrogenase (COG0169; EC 1.1.1.25): GLL_RS16915 (WP_011143268.1, 285 aa)
  shikimate + NADP(+) = 3-dehydroshikimate + NADPH + H(+)
- AroK, Shikimate kinase (COG0703; EC 2.7.1.71): GLL_RS13965 (WP_011142704.1, 177 aa)
  shikimate + ATP = 3-phosphoshikimate + ADP + H(+)
- AroA, 5-enolpyruvylshikimate-3-phosphate synthase (COG0128; EC 2.5.1.19): GLL_RS05385 (WP_011141040.1, 432 aa)
  3-phosphoshikimate + phosphoenolpyruvate = 5-O-(1-carboxyvinyl)-3-phosphoshikimate + phosphate
- AroC, Chorismate synthase (COG0082; EC 4.2.3.5): GLL_RS17515 (WP_011143382.1, 395 aa)
  5-O-(1-carboxyvinyl)-3-phosphoshikimate = chorismate + phosphate
- AroH, Chorismate mutase AroH (COG4401; EC 5.4.99.5): GLL_RS13935 (WP_011142699.1, 123 aa)
  chorismate = prephenate
- PheA2, Prephenate dehydratase (COG0077; EC 4.2.1.51): GLL_RS02715 (WP_011140527.1, 277 aa)
  prephenate + H(+) = 3-phenylpyruvate + CO2 + H2O
- TyrA, Prephenate dehydrogenase (COG0287; EC 1.3.1.12): GLL_RS02125 (WP_011140409.1, 277 aa)
  prephenate + NAD(+) = 3-(4-hydroxyphenyl)pyruvate + CO2 + NADH
- TrpE, Anthranilate/para-aminobenzoate synthases component I (COG0147): GLL_RS03945 (WP_197530114.1, 462 aa), GLL_RS08895 (WP_011141716.1, 508 aa)
- PabA, Anthranilate/para-aminobenzoate synthase component II (glutamine amidotransferase) (COG0512): GLL_RS04610 (WP_231848389.1, 199 aa)
- TrpD, Anthranilate phosphoribosyltransferase glycosyltransferase domain (COG0547; EC 2.4.2.18): GLL_RS08105 (WP_011141558.1, 345 aa), GLL_RS14410 (WP_164929108.1, 341 aa)
  N-(5-phospho-beta-D-ribosyl)anthranilate + diphosphate = 5-phospho-alpha-D-ribose 1-diphosphate + anthranilate
- TrpF, Phosphoribosylanthranilate isomerase (COG0135; EC 5.3.1.24): GLL_RS03930 (WP_011140756.1, 222 aa)
  N-(5-phospho-beta-D-ribosyl)anthranilate = 1-(2-carboxyphenylamino)-1-deoxy-D-ribulose 5-phosphate
- TrpC, Indole-3-glycerol phosphate synthase (COG0134; EC 4.1.1.48): GLL_RS13205 (WP_011142551.1, 295 aa)
  1-(2-carboxyphenylamino)-1-deoxy-D-ribulose 5-phosphate + H(+) = (1S,2R)-1-C-(indol-3-yl)glycerol 3-phosphate + CO2 + H2O
- TrpA, Tryptophan synthase alpha chain (COG0159; EC 4.2.1.20): GLL_RS13480 (WP_011142606.1, 276 aa)
  (1S,2R)-1-C-(indol-3-yl)glycerol 3-phosphate + L-serine = D-glyceraldehyde 3-phosphate + L-tryptophan + H2O
- TrpB, Tryptophan synthase beta chain (COG0133; EC 4.2.1.20): GLL_RS14220 (WP_164929098.1, 407 aa)
  (1S,2R)-1-C-(indol-3-yl)glycerol 3-phosphate + L-serine = D-glyceraldehyde 3-phosphate + L-tryptophan + H2O
Not found in this genome: AroG2 (COG3200), AroD (COG0710), AroK2 (COG1685), PheA (COG1605), TrpB2 (COG1350)
